# Cish
Organism: Mus musculus (translated from human by orthology)
Identifier: Q62225
Protein name: Cytokine-inducible SH2-containing protein

Regulation collected from pathway and interaction resources:
- Egfr (Epidermal growth factor receptor) acts on Cish [DOMINO, HINT, IntAct, Lit-BM-17, PhosphoPoint, SPIKE; PMID 16273093, 24658140, 25402006, 31980649]
- Prkcq (Protein kinase C theta type) acts on Cish [HPRD, NetPath, PhosphoPoint, SPIKE, Wang; PMID 12618484, 10727460]
- Erbb2 (Receptor tyrosine-protein kinase erbB-2) acts on Cish [DOMINO, PhosphoPoint, SPIKE; PMID 16273093]
- Kit (Mast/stem cell growth factor receptor Kit) acts on Cish [Cui2007, HPRD, PhosphoPoint, Wang; PMID 14707129]
- Prkca acts on Cish [HPRD, PhosphoPoint; PMID 12618484]
- Prkcb (Protein kinase C beta type) acts on Cish [HPRD, PhosphoPoint; PMID 12618484]
- Signalling regulators without a cited paper, each activates Cish: Gh1, Il6 [Wang]
- Stat5a (Signal transducer and activator of transcription 5A) induces transcription of Cish [ExTRI, GEREDB, HOCOMOCO, KEGG, SIGNOR, TFactS, DoRothEA confidence C; PMID 11696536, 11713228, 15769897, 15778369, 16125365, 17001312, 19036881, 9129017]
- Stat5b (Signal transducer and activator of transcription 5B) induces transcription of Cish [ExTRI, TFactS; PMID 11696536, 16125365]
- Transcription factors without a cited paper, each regulates transcription of Cish: Stat1 [ENCODE-proximal, JASPAR, KEGG, PAZAR, DoRothEA confidence A]; Stat4 [HOCOMOCO, JASPAR, KEGG, DoRothEA confidence C]
- Binding partners, no direction known: Csf2rb [HPRD, NetPath, SPIKE, Wang; PMID 7796808]; Csf2rb2 [HPRD, NetPath, SPIKE, Wang; PMID 7796808]; Il2rb [HPRD, InnateDB, NetPath, SPIKE, Wang; PMID 10514520, 16189514]; Smad2 [HPRD, SPIKE; PMID 15231748]